DNA replication - Leucobacter triazinivorans
KEGG pathway ltr03030
Organism: Leucobacter triazinivorans (Prokaryotes > Bacteria > Actinomycetota > Leucobacter)
Genes are placed on KEGG's reference pathway by orthology. The organism may not use every step.
Class: Genetic Information Processing > Replication and repair

## Genes
EVS81_05325: DNA polymerase III subunit epsilon [K02342; EC 2.7.7.7]
EVS81_01040: 3'-5' exonuclease [K02342; EC 2.7.7.7]
EVS81_14760: DNA polymerase III subunit alpha [K02337; EC 2.7.7.7]
EVS81_06970: DNA polymerase III subunit gamma and tau [K02343; EC 2.7.7.7]
EVS81_07915: DNA polymerase III subunit delta' [K02341; EC 2.7.7.7]
holA (EVS81_15675): DNA polymerase III subunit delta [K02340; EC 2.7.7.7]
EVS81_08935: DNA polymerase III subunit beta [K02338; EC 2.7.7.7]
dnaB (EVS81_09030): replicative DNA helicase [K02314; EC 5.6.2.3]
EVS81_00700: DNA primase [K02316; EC 2.7.7.101]
EVS81_12935: single-stranded DNA-binding protein [K03111]
ssb (EVS81_09015): single-stranded DNA-binding protein [K03111]
ssb (EVS81_14775): single-stranded DNA-binding protein [K03111]
EVS81_01730: single-stranded DNA-binding protein [K03111]
EVS81_01875: ribonuclease HI [K03469; EC 3.1.26.4]
EVS81_15175: ribonuclease HII [K03470; EC 3.1.26.4]
polA (EVS81_14930): DNA polymerase I [K02335; EC 2.7.7.7]
ligA (EVS81_01845): NAD-dependent DNA ligase LigA [K01972; EC 6.5.1.2]
